Phenylalanine, tyrosine and tryptophan biosynthesis in Wansuia hejianensis
Subsystem of 2763667.3 (emmamglass/ProbioticsAndWomensHealth), a genome-scale metabolic model of Wansuia hejianensis. It holds 20 reactions and 30 genes.
The model file names no subsystems; reactions are grouped by the subsystem or pathway that their identifiers have in BiGG, VMH, KEGG or MetaCyc, so a group may be only a fragment of its pathway.
Gene identifiers with a prefix, such as bpro:PMF13cell1_04410, appear to be sequence matches in KEGG and can belong to other species.

1. L-Arogenate hydro-lyase (decarboxylating), EC 4.2.1.51, 4.2.1.91
   Pretyrosine + H+ -> L-Phenylalanine + H2O + CO2  (cytosol)
   Genes: bpro:PMF13cell1_04410 or alq:C7Y71_000395 or paed:G5B38_01345 or vsa:VSAL_I1534

2. Shikimate 5-Dehydrogenase, EC 1.1.1.25, 1.1.1.282
   Shikimate + NADP <-> 3-Dehydroshikimate + NADPH + H+  (cytosol)
   Genes: cohn:KCTCHS21_22460 or psab:PSAB_03830 or rum:CK1_35400

3. 3-DEHYDROQUINATE-DEHYDRATASE-RXN, EC 4.2.1.10
   5-Dehydroquinate <-> H2O + 3-Dehydroshikimate  (cytosol)
   Genes: csb:CLSA_c14940

4. 3-Dehydroshikimate hydro-lyase, EC 4.2.1.118
   3-Dehydroshikimate -> H2O + Protocatechuate  (cytosol)
   Genes: oai:OLEAN_C24190

5. Dahpsyn-Rxn.N, EC 2.5.1.54, 4.1.2.15
   H2O + Phosphoenolpyruvate + D-Erythrose4-phosphate -> DAHP + Phosphate  (cytosol)
   Genes: cbol:CGC65_17495 or rob:CK5_07000

6. 3-Dehydroquinate-Synthase-Rxn.D, EC 4.2.3.4
   DAHP -> Phosphate + 5-Dehydroquinate  (cytosol)
   Genes: rob:CK5_26580

7. L-arogenate:2-oxoglutarate aminotransferase, EC 2.6.1.57, 2.6.1.78
   Oxaloacetate + Pretyrosine <-> L-Aspartate + Prephenate  (cytosol)
   Genes: mdv:C5Q96_00430

8. Prephenate Dehydratase, EC 4.2.1.51, 4.2.1.91
   Prephenate + H+ -> Phenylpyruvate + H2O + CO2  (cytosol)
   Genes: bpro:PMF13cell1_04410 or alq:C7Y71_000395 or paed:G5B38_01345 or vsa:VSAL_I1534

9. Prephenate Dehydrogenase, EC 1.3.1.12
   NAD + Prephenate -> NADH + CO2 + p-hydroxyphenylpyruvate  (cytosol)
   Genes: byl:A4V09_07950

10. ATP:shikimate 3-phosphotransferase, EC 2.7.1.71
   ATP + Shikimate <-> ADP + H+ + 3-phosphoshikimate  (cytosol)
   Genes: pxv:FXF36_05805 or csci:HDCHBGLK_03549 or now:GBF35_36195

11. 3-Phosphoshikimate 1-Carboxyvinyltransferase, EC 2.5.1.19
   3-phosphoshikimate + Phosphoenolpyruvate -> Phosphate + 5-O--1-Carboxyvinyl-3-phosphoshikimate  (cytosol)
   Genes: rum:CK1_11630

12. Chorismate Synthase, EC 4.2.3.5
   5-O--1-Carboxyvinyl-3-phosphoshikimate -> Phosphate + Chorismate  (cytosol)
   Genes: blau:DQQ01_01875

13. Chorismate Mutase, EC 5.4.99.5
   Chorismate -> Prephenate  (cytosol)
   Genes: bpro:PMF13cell1_04410 or jar:G7057_06415 or blab:EYS05_08575

14. ANS, EC 4.1.3.27
   L-Glutamine + Chorismate -> Anthranilate + Pyruvate + L-Glutamate + H+  (cytosol)
   Genes: dai:Desaci_0847 or bhu:bhn_I1042

15. ANPRT, EC 2.4.2.18
   Anthranilate + PRPP -> PPi + H+ + N-5-phosphoribosyl-anthranilate  (cytosol)
   Genes: tpi:TREPR_0384 or daa:AKL17_1428

16. Pra Isomerase, EC 5.3.1.24
   N-5-phosphoribosyl-anthranilate <-> 1-(2-carboxyphenylamino)-1-deoxyribulose 5-phosphate  (cytosol)
   Genes: meg:DKB62_04990

17. 1-(2-Carboxyphenylamino)-1-deoxy-D-ribulose-5-phosphate, EC 4.1.1.48
   H+ + 1-(2-carboxyphenylamino)-1-deoxyribulose 5-phosphate -> H2O + CO2 + Indoleglycerol phosphate  (cytosol)
   Genes: bpro:PMF13cell1_04196

18. (1S,2R)-1-C-(Indol-3-Yl)Glycerol 3-Phosphate D-Glyceraldehyde-3-Phosphate-Lyase, EC 4.1.2.8, 4.2.1.20
   Indoleglycerol phosphate <-> indol + Glyceraldehyde3-phosphate  (cytosol)
   Genes: dai:Desaci_0853 or elm:ELI_1667 or ehl:EHLA_2865

19. L-Serine hydro-lyase (adding indoleglycerol-phosphate), EC 4.2.1.122, 4.2.1.20
   L-Serine + indol -> L-Tryptophan + H2O  (cytosol)
   Genes: dai:Desaci_0853 or elm:ELI_1667 or ehl:EHLA_2865

20. Chorismate Pyruvate-Lyase (Amino-Accepting; Anthranilate-Forming), EC 4.1.3.27
   NH3 + Chorismate -> H2O + Pyruvate + H+ + Anthranilate  (cytosol)
   Genes: dai:Desaci_0847 or bhu:bhn_I1042

Genes: bpro:PMF13cell1_04410, alq:C7Y71_000395, paed:G5B38_01345, vsa:VSAL_I1534, jar:G7057_06415, blab:EYS05_08575, cohn:KCTCHS21_22460, psab:PSAB_03830, rum:CK1_35400, blau:DQQ01_01875, cbol:CGC65_17495, rob:CK5_07000, rum:CK1_11630, dai:Desaci_0847, bhu:bhn_I1042, dai:Desaci_0853, elm:ELI_1667, ehl:EHLA_2865, mdv:C5Q96_00430, csb:CLSA_c14940, rob:CK5_26580, meg:DKB62_04990, tpi:TREPR_0384, daa:AKL17_1428, pxv:FXF36_05805, csci:HDCHBGLK_03549, now:GBF35_36195, bpro:PMF13cell1_04196, byl:A4V09_07950, oai:OLEAN_C24190